Fatty acid beta-oxidation in Ktedonobacter racemifer DSM 44963

Class: Lipid metabolism. Proteins placed by automatic annotation (unreviewed entries).

Member: 3-hydroxyacyl-CoA dehydrogenase (EC 1.1.1.35). Genes: Krac_12195 (D6TFT7)
  a (3S)-3-hydroxyacyl-CoA + NAD(+) = a 3-oxoacyl-CoA + NADH + H(+) [RHEA:22432]
